A KEGG organism pathway
Organism: Streptomyces glaucescens (Prokaryotes > Bacteria > Actinomycetota > Streptomyces)
Projected from a reference pathway through KEGG orthologs, so not all of it need apply to this organism.

Reaction sequence 1 (genes listed for only part of it)
1. L-Tyrosine <=> 3-(4-Hydroxyphenyl)pyruvate. L-Tyrosine + 2-Oxoglutarate <=> 3-(4-Hydroxyphenyl)pyruvate + L-Glutamate (R00734, EC 2.6.1.1, 2.6.1.9). Catalysed by aspartate aminotransferase: SGLAU_04510, aspC (SGLAU_19980); histidinol-phosphate aminotransferase: SGLAU_08290, hisC (SGLAU_09310), pat (SGLAU_16765).
2. 3-(4-Hydroxyphenyl)pyruvate => Homogentisate. 3-(4-Hydroxyphenyl)pyruvate + Oxygen <=> Homogentisate + CO2 (R02521, EC 1.13.11.27). Catalysed by 4-hydroxyphenylpyruvate dioxygenase: hpd (SGLAU_13255).
3. Homogentisate => 4-Maleylacetoacetate. Homogentisate + Oxygen <=> 4-Maleylacetoacetate (R02519, EC 1.13.11.5). Catalysed by homogentisate 1,2-dioxygenase: hmgA (SGLAU_07515).
4. 4-Maleylacetoacetate => 4-Fumarylacetoacetate. Reaction R03181. No gene is listed for this step.
5. 4-Fumarylacetoacetate => Acetoacetate + Fumarate. Acetoacetate + Fumarate <=> 4-Fumarylacetoacetate + H2O (R01364, EC 3.7.1.2). Catalysed by fumarylacetoacetase: SGLAU_19745.

Further reactions
5-Carboxymethyl-2-hydroxymuconate <=> 5-Carboxy-2-oxohept-3-enedioate (R04379, EC 5.3.3.10). Catalysed by 5-carboxymethyl-2-hydroxymuconate isomerase: SGLAU_10120.
L-Tyrosine => 3,4-Dihydroxy-L-phenylalanine. L-Tyrosine + Oxygen <=> 3,4-Dihydroxy-L-phenylalanine + H2O (R00731, EC 1.14.18.1). Catalysed by tyrosinase: SGLAU_02720, SGLAU_12285.
5,6-Dihydroxyindole => Indole-5,6-quinone. 2 5,6-Dihydroxyindole + Oxygen <=> 2 Indole-5,6-quinone + 2 H2O (R04884, EC 1.14.18.1). Catalysed by tyrosinase: SGLAU_02720, SGLAU_12285.
Tyramine => 4-Hydroxyphenylacetaldehyde. Tyramine + H2O + Oxygen <=> 4-Hydroxyphenylacetaldehyde + Ammonia + Hydrogen peroxide (R02382, EC 1.4.3.21, 1.4.3.4). Catalysed by monoamine oxidase: SGLAU_30855; primary-amine oxidase: SGLAU_26165.
Maleylpyruvate <=> 3-Fumarylpyruvate (R03868, EC 5.2.1.4). Catalysed by maleylpyruvate isomerase: SGLAU_08805.
L-Tyrosine => Dopaquinone. 3,4-Dihydroxy-L-phenylalanine + L-Tyrosine + Oxygen <=> Dopaquinone + 3,4-Dihydroxy-L-phenylalanine + H2O (R02078, EC 1.14.18.1). Catalysed by tyrosinase: SGLAU_02720, SGLAU_12285.
Succinate semialdehyde => Succinate. Succinate semialdehyde + NAD+ + H2O <=> Succinate + NADH + H+ (R00713, EC 1.2.1.16). Catalysed by succinate-semialdehyde dehydrogenase / glutarate-semialdehyde dehydrogenase: gabD1 (SGLAU_04810), SGLAU_20545.
Succinate semialdehyde => Succinate. Succinate semialdehyde + NADP+ + H2O <=> Succinate + NADPH + H+ (R00714, EC 1.2.1.16, 1.2.1.79). Catalysed by succinate-semialdehyde dehydrogenase / glutarate-semialdehyde dehydrogenase: gabD1, SGLAU_20545.
Dopamine => 3,4-Dihydroxyphenylacetaldehyde. Dopamine + H2O + Oxygen <=> 3,4-Dihydroxyphenylacetaldehyde + Ammonia + Hydrogen peroxide (R04300, EC 1.4.3.21, 1.4.3.4). Catalysed by monoamine oxidase: SGLAU_30855; primary-amine oxidase: SGLAU_26165.
3-Methoxytyramine => 3-Methoxy-4-hydroxyphenylacetaldehyde. 3-Methoxytyramine + H2O + Oxygen <=> 3-Methoxy-4-hydroxyphenylacetaldehyde + Hydrogen peroxide + Ammonia (R04890, EC 1.4.3.4). Catalysed by monoamine oxidase: SGLAU_30855.
L-Noradrenaline => 3,4-Dihydroxymandelaldehyde. L-Noradrenaline + H2O + Oxygen <=> 3,4-Dihydroxymandelaldehyde + Ammonia + Hydrogen peroxide (R02532, EC 1.4.3.4). Catalysed by monoamine oxidase: SGLAU_30855.
L-Normetanephrine => 3-Methoxy-4-hydroxyphenylglycolaldehyde. L-Normetanephrine + H2O + Oxygen <=> 3-Methoxy-4-hydroxyphenylglycolaldehyde + Ammonia + Hydrogen peroxide (R04893, EC 1.4.3.4). Catalysed by monoamine oxidase: SGLAU_30855.
L-Adrenaline => 3,4-Dihydroxymandelaldehyde. L-Adrenaline + H2O + Oxygen <=> 3,4-Dihydroxymandelaldehyde + Methylamine + Hydrogen peroxide (R02919, EC 1.4.3.4). Catalysed by monoamine oxidase: SGLAU_30855.
L-Metanephrine => 3-Methoxy-4-hydroxyphenylglycolaldehyde. L-Metanephrine + H2O + Oxygen <=> 3-Methoxy-4-hydroxyphenylglycolaldehyde + Hydrogen peroxide + Methylamine (R04894, EC 1.4.3.4). Catalysed by monoamine oxidase: SGLAU_30855.
3,4-Dihydroxyphenylethyleneglycol <=> 3,4-Dihydroxymandelaldehyde. 3,4-Dihydroxyphenylethyleneglycol + NAD+ <=> 3,4-Dihydroxymandelaldehyde + NADH + H+ (R04880, EC 1.1.1.1). Catalysed by S-(hydroxymethyl)glutathione dehydrogenase / alcohol dehydrogenase: SGLAU_07475.

The pathway described above: Tyrosine metabolism - Streptomyces glaucescens
KEGG pathway sgu00350
Class: Metabolism > Amino acid metabolism
